Acetyl-CoA biosynthesis in Maribacter litoralis

Class: Metabolic intermediate biosynthesis. Proteins placed by automatic annotation (unreviewed entries).

Sub-pathway: acetyl-CoA from acetate
Step 1 of 2: acetate kinase (EC 2.7.2.1). Genes: ackA (MARI151_10193, A0A653M0S1)
  acetate + ATP = acetyl phosphate + ADP [RHEA:11352]
Step 2 of 2: phosphate acetyltransferase (EC 2.3.1.8). Genes: pta (MARI151_10192, A0A653LZV4)
  acetyl-CoA + phosphate = acetyl phosphate + CoA [RHEA:19521]
